AGORA2 Prevotella oulorum ATCC 43324: Cholesterol metabolism
Organism: Prevotella oulorum ATCC 43324
4 reactions and 3 genes.
Reactions are grouped by the subsystem they have in other AGORA2 strains.

1. Dimethylallyltranstransferase, EC 2.5.1.1
   Dimethylallyl diphosphate + Isopentenyl diphosphate → Geranyl diphosphate + Diphosphate  (cytoplasm)
   Genes: unknown gene and B5D19_RS08010 and unknown genes

2. Geranyltranstransferase, EC 2.5.1.10
   Geranyl diphosphate + Isopentenyl diphosphate → Farnesyl diphosphate + Diphosphate  (cytoplasm)
   Genes: unknown genes and B5D19_RS08010 and unknown gene

3. Farnesyltranstransferase, EC 2.5.1.29
   Farnesyl diphosphate + Isopentenyl diphosphate → 2-trans,6-trans,10-trans-geranylgeranyl diphosphate(3-) + Diphosphate  (cytoplasm)
   Genes: B5D19_RS08010

4. Farnesyltranstransferase (Trans, Trans, Cis-Geranylgeranyl Diphosphate-Generating), EC 2.5.1.-
   Farnesyl diphosphate + Isopentenyl diphosphate → Diphosphate + trans,trans,cis-Geranylgeranyl diphosphate  (cytoplasm)
   Genes: B5D19_RS02530 or B5D19_RS01770